# Aminobenzoate degradation - Aquaspirillum sp. LM1
KEGG pathway aql00627
Organism: Aquaspirillum sp. LM1 (Prokaryotes > Bacteria > Betaproteobacteria > Aquaspirillum)
Derived from the reference map by orthology, which does not show that the pathway is active here.
Only part of this genome's gene assignments is listed here.
Class: Metabolism > Xenobiotics biodegradation and metabolism

[Reactions]
Links Ferulate and Feruloyl-CoA. Ferulate + CoA + ATP <=> Feruloyl-CoA + Products of ATP breakdown (R05744, EC 6.2.1.34). Catalysed by trans-feruloyl-CoA synthase: BXU06_09970.
Phenol => 4-Hydroxybenzoate. 4-Hydroxybenzoate <=> Phenol + CO2 (R01238, EC 4.1.1.61). Catalysed by flavin prenyltransferase: BXU06_01685.
Crotonoyl-CoA => (S)-3-Hydroxybutanoyl-CoA. (S)-3-Hydroxybutanoyl-CoA <=> Crotonoyl-CoA + H2O (R03026, EC 4.2.1.17). Catalysed by enoyl-CoA hydratase: BXU06_01510.
Benzamide => Benzoate. Benzamide + H2O <=> Benzoate + Ammonia (R05590, EC 3.5.1.4). Catalysed by amidase: BXU06_04675.
